# Phytohormone action > signalling peptides > NCRP (non-cysteine-rich-peptide) category > CLE-TDIF-peptide activity > TDIF-peptide receptor (PXY)

Organism: Acer truncatum
Source: MapMan bin assignment (PLAZA 5.0)

Genes assigned to this bin (1):
- Atru.chr1.745_Atru.chr1.746

Identifier: 11.10.1.9.2
Parent bin: Phytohormone action > signalling peptides > NCRP (non-cysteine-rich-peptide) category > CLE-TDIF-peptide activity
